AGORA2 Bacteroides uniformis ERR1022271: Reactions with no subsystem
Organism: Bacteroides uniformis ERR1022271
12 reactions and 3 genes.

reaction | equation | compartment | EC | gene rule | PMID
ATP synthase (four protons for one ATP), periplasmatic | ADP [cytosol] + 4 proton [periplasm] + hydrogenphosphate [cytosol] → ATP [cytosol] + Water [cytosol] + 3 proton [cytosol] | several | - | - | -
cytochrome oxidase bd (ubiquinol-8: 2 protons), periplasmatic | 2 proton [cytosol] + 0.5 O2 [cytosol] + Ubiquinol-8 [cytosol] → Water [cytosol] + 2 proton [periplasm] + Ubiquinone-8 [cytosol] | several | - | - | -
hydrogen:ferredoxin oxidoreductase | Reduced ferredoxin → Oxidized ferredoxin + Hydrogen | cytosol | 1.12.7.2 | - | -
hydrogenase (ubiquinone-8: 2 protons), periplasmatic | Hydrogen [cytosol] + 2 proton [cytosol] + Ubiquinone-8 [cytosol] → 2 proton [periplasm] + Ubiquinol-8 [cytosol] | several | - | - | -
NADH dehydrogenase (ubiquinone-8 ) | proton + Nicotinamide adenine dinucleotide - reduced + Ubiquinone-8 → Nicotinamide adenine dinucleotide + Ubiquinol-8 | cytosol | 1.6.5.3 | ERR1022271.contigs.RAST.CDS.1443 or ERR1022271.contigs.RAST.CDS.4026 | -
NADH dehydrogenase (ubiquinone-8 & 3.5 protons), periplasmatic | 4.5 proton [cytosol] + Nicotinamide adenine dinucleotide - reduced [cytosol] + Ubiquinone-8 [cytosol] → 3.5 proton [periplasm] + Nicotinamide adenine dinucleotide [cytosol] + Ubiquinol-8 [cytosol] | several | - | - | -
NADH dehydrogenase (demethylmenaquinone-8 & 0 protons) | 2-Demethylmenaquinone 8 + proton + Nicotinamide adenine dinucleotide - reduced → 2-Demethylmenaquinol 8 + Nicotinamide adenine dinucleotide | cytosol | 1.6.5.3 | ERR1022271.contigs.RAST.CDS.1443 or ERR1022271.contigs.RAST.CDS.4026 | -
Nitrate reductase (Ubiquinol-8), periplasmatic | 2 proton [cytosol] + Nitrate [cytosol] + Ubiquinol-8 [cytosol] → Water [cytosol] + 2 proton [periplasm] + Nitrite [cytosol] + Ubiquinone-8 [cytosol] | several | - | - | -
Cytochrome c nitrite reductase | 6 Ferricytochrome c + 2 Water + Ammonium ⇌ 6 Ferrocytochrome C + 8 proton + Nitrite | cytosol | 1.7.2.2 | ERR1022271.contigs.RAST.CDS.3210 | -
cytochrome oxidase bd (menaquinol-8: 2 protons), periplasmatic | 2 proton [cytosol] + Menaquinol 8 [cytosol] + 0.5 O2 [cytosol] → Water [cytosol] + 2 proton [periplasm] + Menaquinone 8 [cytosol] | several | - | - | -
NADH dehydrogenase (menaquinone-8 & 0 protons) | proton + Menaquinone 8 + Nicotinamide adenine dinucleotide - reduced → Menaquinol 8 + Nicotinamide adenine dinucleotide | cytosol | 1.6.5.3 | ERR1022271.contigs.RAST.CDS.4026 or ERR1022271.contigs.RAST.CDS.1443 | -
bio1 | 0.0030965 10-Formyltetrahydrofolate + 0.0030965 2-Demethylmenaquinone 8 + 0.0030965 5-Methyltetrahydrofolate + 0.0030965 acyl carrier protein + 0.025011 Peptidoglycan polymer (n subunits) + 0.0030965 Adenosylcobalamin + 0.42793 L-alanine + 0.0030965 S-Adenosyl-L-methionine + 0.2467 L-arginine + 0.20083 L-asparagine + 0.20083 L-aspartate + 40.1102 ATP + 0.0030965 calcium(2+) + 0.0030965 Chloride + 0.010648 cardiolipin (tetraoctadecanoyl, n-C18:0) + 0.010648 cardiolipin (14-methyl-hexadecanoyl, anteiso-C17) + 0.010648 cardiolipin (15-methyl-hexadecanoyl, iso-C17) + 0.0030965 Coenzyme A + 0.0030965 Co2+ + 0.025011 core oligosaccharide lipid A + 0.084104 CTP + 0.0030965 Cu2+ + 0.076147 L-cysteine + 0.017251 dATP + 0.014791 dCTP + 0.014791 dGTP + DNA replication + 0.02504 dTDP-L-rhamnose + 0.017251 dTTP + 0.0030965 Flavin adenine dinucleotide oxidized + 0.0030965 Fe2+ + 0.0030965 Fe3+ + 0.21909 L-glutamine + 0.21909 L-glutamate + 0.50987 Glycine + 0.0030965 Reduced glutathione + 0.13541 GTP + 35.5403 Water + 0.079264 L-histidine + 0.2418 L-isoleucine + 0.0030965 potassium + 0.02504 KDO(2)-lipid IV(A) with laurate + 0.37539 L-leucine + 0.28544 L-lysine + 0.1278 L-methionine + 0.0030965 magnesium + 0.0030965 Mn2+ + 0.0030965 Menaquinone 8 + 0.0030965 Nicotinamide adenine dinucleotide + 0.0030965 Nicotinamide adenine dinucleotide phosphate + 0.010648 phosphatidylethanolamine (dioctadecanoyl, n-C18:0) + 0.010648 Phosphatidylethanolamine (14-methyl-hexadecanoyl, anteiso-C17) + 0.010648 Phosphatidylethanolamine (15-methyl-hexadecanoyl, iso-C17) + 0.010648 Phosphatidylglycerol (dioctadecanoyl, n-C18:0) + 0.010648 Phosphatidylglycerol (14-methyl-hexadecanoyl, anteiso-C17) + 0.010648 Phosphatidylglycerol (15-methyl-hexadecanoyl, iso-C17) + 0.15452 L-phenylalanine + 0.0030965 Protoheme + 0.18435 L-proline + Protein biosynthesis + 0.0030965 Putrescine + 0.0030965 Pyridoxal 5-phosphate + 0.0030965 Ubiquinone-8 + 0.0030965 Riboflavin + RNA transcription + 0.17946 L-serine + 0.0030965 Siroheme + 0.0030965 sulfate + 0.0030965 Spermidine + 0.0030965 5,6,7,8-Tetrahydrofolate + 0.0030965 Thiamine diphosphate + 0.21107 L-threonine + 0.047202 L-tryptophan + 0.12068 L-tyrosine + 0.025011 Undecaprenyl diphosphate + 0.090832 UTP + 0.35223 L-valine + 0.0030965 Zinc → 0.025011 Peptidoglycan polymer (n-1 subunits) + 40 ADP + 0.0030965 apoprotein + Produced biomass + 0.0030965 Cobinamide + 0.0030965 5,6-Dimethylbenzimidazole + 40 proton + 39.9969 hydrogenphosphate + 0.4846 Diphosphate | cytosol | - | - | -